A KEGG organism pathway
Organism: Neisseria arctica (Prokaryotes > Bacteria > Betaproteobacteria > Neisseria)
The steps and any description are KEGG's general ones. This genome's genes are matched to them by orthology.

Genes:
rpoB (LVJ86_00810): DNA-directed RNA polymerase subunit beta [K03043; EC 2.7.7.6]
rpoC (LVJ86_00815): DNA-directed RNA polymerase subunit beta' [K03046; EC 2.7.7.6]
rpoA (LVJ86_10060): DNA-directed RNA polymerase subunit alpha [K03040; EC 2.7.7.6]
rpoZ (LVJ86_07350): DNA-directed RNA polymerase subunit omega [K03060; EC 2.7.7.6]

The pathway described above: RNA polymerase - Neisseria arctica
KEGG pathway naw03020
Class: Genetic Information Processing > Transcription
